Terpenoid biosynthesis in Dothistroma septosporum NZE10

Class: Secondary metabolite biosynthesis. Proteins placed by automatic annotation (unreviewed entries).

Member: 4-hydroxybenzoate polyprenyltransferase (EC 2.5.1.39). Genes: DOTSEDRAFT_112674 (N1PQE5)
  an all-trans-polyprenyl diphosphate + 4-hydroxybenzoate = a 4-hydroxy-3-(all-trans-polyprenyl)benzoate + diphosphate [RHEA:44504]
